EMBL GEMs Archangium gephyra DSM 2261: Carbohydrates and related molecules
Organism: Archangium gephyra DSM 2261
7 reactions and 6 genes.
The model file names no subsystems; reactions are grouped by the subsystem or pathway that their identifiers have in BiGG, VMH, KEGG or MetaCyc, so a group may be only a fragment of its pathway.

reaction | equation | compartment | EC | gene rule | PMID
Aldehyde dehydrogenase  propanal  NAD | H2O + Nicotinamide adenine dinucleotide + Propanal → 2 H+ + Nicotinamide adenine dinucleotide - reduced + Propionate (n-C3:0) | cytosol | - | WP_047854897.1 or WP_047859704.1 | -
Aldehyde dehydrogenase  aminoacetaldehyde  NAD | H2O + Nicotinamide adenine dinucleotide + Aminoacetaldehyde → Glycine + H+ + Nicotinamide adenine dinucleotide - reduced | cytosol | - | WP_047854897.1 or WP_047859704.1 | -
Aldehyde dehydrogenase  hexanal  NAD | H2O + Nicotinamide adenine dinucleotide + Hexanal → 2 H+ + Hexanoate (n-C6:0) + Nicotinamide adenine dinucleotide - reduced | cytosol | 1.2.1.3, 1.2.1.36, 1.2.1.48 | WP_047854897.1 or WP_047859704.1 | -
Glyoxalate carboligase | 2 Glyoxylate + H+ → CO2 + 2 Hydroxy 3 oxopropanoate | cytosol | 4.1.1.47 | WP_047856804.1 | -
2 hydroxy 3 oxopropionate reductase  NAD | (R)-Glycerate + Nicotinamide adenine dinucleotide ⇌ H+ + Nicotinamide adenine dinucleotide - reduced + 2 Hydroxy 3 oxopropanoate | cytosol | 1.1.1, 1.1.1.60 | - | -
Inositol catabolic reactions  lumped | ATP + 2-Inosose → ADP + Dihydroxyacetone phosphate + 2 H+ + Malonate semialdehyde | cytosol | - | - | -
Succinate dehydrogenase | Flavin adenine dinucleotide reduced [cytosol] + 2 H+ [extracellular space] + Menaquinone 7 [cytosol] → Flavin adenine dinucleotide oxidized [cytosol] + 2 H+ [cytosol] + Menaquinol 7 [cytosol] | several | - | WP_047855408.1 and WP_047857483.1 and WP_047857484.1 | -